Thiamine diphosphate biosynthesis in Zingiber officinale

Class: Cofactor biosynthesis. Proteins placed by automatic annotation (unreviewed entries).

Sub-pathway: 4-methyl-5-(2-phosphoethyl)-thiazole from 5-(2-hydroxyethyl)-4-methylthiazole
Step 1 of 1: hydroxyethylthiazole kinase (EC 2.7.1.50). Genes: ZIOFF_025966 (A0A8J5H2N6), ZIOFF_030414 (A0A8J5H461)
  5-(2-hydroxyethyl)-4-methylthiazole + ATP = 4-methyl-5-(2-phosphooxyethyl)-thiazole + ADP + H(+) [RHEA:24212]

Sub-pathway: thiamine diphosphate from thiamine
Step 1 of 1: thiamine diphosphokinase (EC 2.7.6.2). Genes: ZIOFF_063346 (A0A8J5F1T1), ZIOFF_066880 (A0A8J5F3Y6), ZIOFF_066314 (A0A8J5KHS1)
  thiamine + ATP = thiamine diphosphate + AMP + H(+) [RHEA:11576]

Sub-pathway: thiamine phosphate from 4-amino-2-methyl-5-diphosphomethylpyrimidine and 4-methyl-5-(2-phosphoethyl)-thiazole
Step 1 of 1: thiamine phosphate synthase (EC 2.5.1.3); hydroxymethylpyrimidine kinase (EC 2.7.1.49). Genes: ZIOFF_064575 (A0A8J5EW66)
  2-[(2R,5Z)-2-carboxy-4-methylthiazol-5(2H)-ylidene]ethyl phosphate + 4-amino-2-methyl-5-(diphosphooxymethyl)pyrimidine + 2 H(+) = thiamine phosphate + CO2 + diphosphate [RHEA:47844]
  4-methyl-5-(2-phosphooxyethyl)-thiazole + 4-amino-2-methyl-5-(diphosphooxymethyl)pyrimidine + H(+) = thiamine phosphate + diphosphate [RHEA:22328]
  2-(2-carboxy-4-methylthiazol-5-yl)ethyl phosphate + 4-amino-2-methyl-5-(diphosphooxymethyl)pyrimidine + 2 H(+) = thiamine phosphate + CO2 + diphosphate [RHEA:47848]
  4-amino-5-hydroxymethyl-2-methylpyrimidine + ATP = 4-amino-2-methyl-5-(phosphooxymethyl)pyrimidine + ADP + H(+) [RHEA:23096]
Step 1 of 1: thiamine phosphate synthase (EC 2.5.1.3); hydroxymethylpyrimidine kinase (EC 2.7.1.49). Genes: ZIOFF_061601 (A0A8J5KER1)
  2-(2-carboxy-4-methylthiazol-5-yl)ethyl phosphate + 4-amino-2-methyl-5-(diphosphooxymethyl)pyrimidine + 2 H(+) = thiamine phosphate + CO2 + diphosphate [RHEA:47848]
  4-methyl-5-(2-phosphooxyethyl)-thiazole + 4-amino-2-methyl-5-(diphosphooxymethyl)pyrimidine + H(+) = thiamine phosphate + diphosphate [RHEA:22328]
  2-[(2R,5Z)-2-carboxy-4-methylthiazol-5(2H)-ylidene]ethyl phosphate + 4-amino-2-methyl-5-(diphosphooxymethyl)pyrimidine + 2 H(+) = thiamine phosphate + CO2 + diphosphate [RHEA:47844]
  4-amino-5-hydroxymethyl-2-methylpyrimidine + ATP = 4-amino-2-methyl-5-(phosphooxymethyl)pyrimidine + ADP + H(+) [RHEA:23096]
